Organism: Tripterygium wilfordii
Source: MapMan bin assignment (PLAZA 5.0)

Adenosine dimethylase (2):
TWI18G1220, TWI36G0273

Adenosine dimethylase (1):
TWI53G0806

Adenosine dimethylase (1):
TWI59G0097

Guanosine methyltransferase (2):
TWI36G0301, TWI75G1515

C/D small nucleolar ribonucleoprotein (snoRNP) complex (12):
TWI74G0062, TWI39G0283, TWI23G0887, TWI36G0019, TWI53G1874, TWI63G0307, TWI77G0371, TWI39G0120, TWI32G1036, TWI14G0111, TWI12G1393, TWI38G0042

MapMan bin: Protein biosynthesis > ribosome biogenesis > rRNA biosynthesis > post-transcriptional rRNA modification > methylation
Identifier: 17.1.1.2.1
Parent bin: Protein biosynthesis > ribosome biogenesis > rRNA biosynthesis > post-transcriptional rRNA modification
Child terms with annotated genes: Protein biosynthesis > ribosome biogenesis > rRNA biosynthesis > post-transcriptional rRNA modification > methylation > rRNA adenosine dimethylase (DIM1A) (2); Protein biosynthesis > ribosome biogenesis > rRNA biosynthesis > post-transcriptional rRNA modification > methylation > rRNA adenosine dimethylase (DIM1B) (1); Protein biosynthesis > ribosome biogenesis > rRNA biosynthesis > post-transcriptional rRNA modification > methylation > rRNA adenosine dimethylase (PFC) (1); Protein biosynthesis > ribosome biogenesis > rRNA biosynthesis > post-transcriptional rRNA modification > methylation > rRNA guanosine methyltransferase (RID2/Bud23/WBSCR22) (2); Protein biosynthesis > ribosome biogenesis > rRNA biosynthesis > post-transcriptional rRNA modification > methylation > C/D small nucleolar ribonucleoprotein (snoRNP) rRNA methylation complex (12)
